Biotin biosynthesis in Fusarium albosuccineum

Class: Cofactor biosynthesis. Proteins placed by automatic annotation (unreviewed entries).

Other members. Genes: FALBO_16356 (A0A8H4KL54)
